L-tryptophan degradation via pyruvate pathway in Andreesenella acetica

Class: Amino-acid degradation. Proteins placed by automatic annotation (unreviewed entries).

Sub-pathway: indole and pyruvate from L-tryptophan
Step 1 of 1: tryptophanase (EC 4.1.99.1). Genes: tnaA (CACET_c32610, A0A0D8IBL1)
  L-tryptophan + H2O = indole + pyruvate + NH4(+) [RHEA:19553]
